Menaquinone biosynthesis in Thermacetogenium phaeum DSM 12270

Genome GCF_000305935.1 (Clostridia); 2 of 12 orthologous groups present.

- MenH, 2-succinyl-6-hydroxy-2,4-cyclohexadiene-1-carboxylate synthase (COG0596; EC 4.2.99.20): TPH_RS10865 (WP_015051253.1, 172 aa)
- MenE/FadK, O-succinylbenzoic acid-CoA ligase (COG0318; EC 6.2.1.26): TPH_RS09485 (WP_015050981.1, 521 aa)
Not found in this genome: MenF (COG1169), MenD (COG1165), MenC (COG1441), MenB (COG0447), FadM (COG0824), MenA (COG1575), MqnA (COG1427), Add (COG1816), MtnN (COG0775), MqnD (COG2107)
